sulfoquinovosyl diacylglycerol biosynthesis

Organism: Brassica rapa FPsc
Source: Brapa_FPscCyc table of 20180702 (computationally predicted pathway/genome database)

Identifier: PWYQT-4427
Synonyms: SQDG biosynthesis
Pathway class: Fatty Acid and Lipid Biosynthesis
Evidence in the reference record: computational

Summary (from the reference record of this pathway):
Photosynthetic membranes, such as plant chloroplast membranes, need a certain amount of anionic lipids for their proper function. These anionic lipids can be either provided as phospholipids (i.e. phosphatidylglycerol) or sulfolipids (i.e. sulfoquinovosyldiacylglycerol or SQDG). SQDG is also classified as a glycolipid. However the characteristic structure of SQDG is the unique head group constituent sulfoquinovose, which is a derivative of glucose where 6-hydroxy is replaced by sulfonate. The synthesis of SQDG is not crucial under normal growth condition. It only becomes important when phosphate is limited[PMID 9465123]. Under such conditions, the increase of SQDG levels compensates the decrease of phospholipids and ensures a constant proportion of anionic lipids in chloroplast membranes [PMID 14675442].

Reactions in order:
1. UDP-α-D-glucose + sulfite + H+ => UDP-α-D-sulfoquinovopyranose + H2O (EC 3.13.1.1; RXN-1223)
   enzyme: UDP-sulfoquinovose synthase, encoded by Brara.A00488, Brara.K00674
2. UDP-α-D-sulfoquinovopyranose + a 1,2-diacyl-sn-glycerol => a 1,2-diacyl-3-(6-sulfo-α-D-quinovosyl)-sn-glycerol + UDP + H+ (EC 2.4.1; RXN-1224)
   enzyme: sulfoquinovosyldiacylglycerol synthase, encoded by Brara.C00041, Brara.G01428, Brara.J02931

Genes (5): Brara.A00488, Brara.K00674, Brara.C00041, Brara.G01428, Brara.J02931
